# Polycyclic aromatic hydrocarbon degradation - Bradyrhizobium symbiodeficiens
KEGG pathway bsym00624
Organism: Bradyrhizobium symbiodeficiens (Prokaryotes > Bacteria > Alphaproteobacteria > Bradyrhizobium)
Derived from the reference map by orthology, which does not show that the pathway is active here.
Class: Metabolism > Xenobiotics biodegradation and metabolism

Reactions
- 4,5-Dihydroxyphthalate => 3,4-Dihydroxybenzoate. 4,5-Dihydroxyphthalate <=> 3,4-Dihydroxybenzoate + CO2 (R01635, EC 4.1.1.55). Catalysed by 4,5-dihydroxyphthalate decarboxylase: CIT39_11260.
- 3,4-Dihydroxybenzoate => 3-Carboxy-cis,cis-muconate. 3,4-Dihydroxybenzoate + Oxygen <=> 3-Carboxy-cis,cis-muconate (R01631, EC 1.13.11.3). Catalysed by protocatechuate 3,4-dioxygenase, alpha subunit: pcaG (CIT39_29945), pcaG (CIT39_04565); protocatechuate 3,4-dioxygenase, beta subunit: pcaH (CIT39_29950), pcaH (CIT39_04560).
- 4-Hydroxyphthalate => 3-Hydroxybenzoate. 4-Hydroxyphthalate <=> 3-Hydroxybenzoate + CO2 (R05375, EC 4.1.1.55). Catalysed by 4,5-dihydroxyphthalate decarboxylase: CIT39_11260.
